Acetoin degradation in Phycicoccus duodecadis

Class: Ketone degradation. Proteins placed by automatic annotation (unreviewed entries).

Other members. Genes: ATL31_1265 (A0A2N3YHY4)
